Glycine biosynthesis in Ketobacter alkanivorans

Class: Amino-acid biosynthesis. Proteins placed by automatic annotation (unreviewed entries).

Sub-pathway: glycine from L-serine
Step 1 of 1: glycine hydroxymethyltransferase (EC 2.1.2.1). Genes: glyA (Kalk_15115, A0A2K9LNF3)
  (6R)-5,10-methylene-5,6,7,8-tetrahydrofolate + glycine + H2O = (6S)-5,6,7,8-tetrahydrofolate + L-serine [RHEA:15481]
